One subsystem of EMBL GEMs Wenyingzhuangia fucanilytica CZ1127, a genome-scale metabolic model of Wenyingzhuangia fucanilytica CZ1127: 66 reactions and 5 genes.
The model file names no subsystems; reactions are grouped by the subsystem or pathway that their identifiers have in BiGG, VMH, KEGG or MetaCyc, so a group may be only a fragment of its pathway.

reaction | equation | compartment | EC | gene rule | PMID
Acetate transport via diffusion (extracellular to periplasm) | Acetate [extracellular space] <-> Acetate [periplasm] | several | - | WP_068827955.1 or WP_068828088.1 | -
GlcNAc-anhMurNAc transport via diffusion (extracellular to periplasm) | N-Acetyl-D-glucosamine(anhydrous)N-Acetylmuramic acid [extracellular space] <-> N-Acetyl-D-glucosamine(anhydrous)N-Acetylmuramic acid [periplasm] | several | - | - | -
L-arabinose transport via diffusion (extracellular to periplasm) | L-Arabinose [extracellular space] <-> L-Arabinose [periplasm] | several | - | - | -
L-asparagine transport via diffusion (extracellular to periplasm) | L-Asparagine [extracellular space] <-> L-Asparagine [periplasm] | several | - | - | -
Arsenite transport via diffusion (extracellular to periplasm) | Arsenite [extracellular space] <-> Arsenite [periplasm] | several | - | - | -
Butyrate transport via diffusion (extracellular to periplasm) | Butyrate (n-C4:0) [extracellular space] <-> Butyrate (n-C4:0) [periplasm] | several | - | WP_068827955.1 or WP_068828088.1 | -
Calcium (Ca+2) transport via diffusion (extracellular to periplasm) | Calcium [extracellular space] <-> Calcium [periplasm] | several | 3.6.3.8 | WP_068827955.1 or WP_068828088.1 | -
Cadmium (Cd+2) transport via diffusion (extracellular to periplasm) | Cadmium [extracellular space] <-> Cadmium [periplasm] | several | - | WP_068827955.1 or WP_068828088.1 | -
Choline transport via diffusion (extracellular to periplasm) | Choline [extracellular space] <-> Choline [periplasm] | several | - | - | -
Cellobiose transport transport via diffusion extracellular to periplasm | Cellobiose [extracellular space] <-> Cellobiose [periplasm] | several | - | WP_068824871.1 | -
Cellobiose transport via permease | Cellobiose [periplasm] -> Cellobiose [cytosol] | several | - | - | -
Chloride (Cl-1) transport via diffusion (extracellular to periplasm) | Chloride [extracellular space] <-> Chloride [periplasm] | several | - | WP_068827955.1 or WP_068828088.1 | -
CO2 transport via diffusion (extracellular to periplasm) | CO2 [extracellular space] <-> CO2 [periplasm] | several | - | WP_068827955.1 or WP_068828088.1 | -
Cobalt (Co+2) transport via diffusion (extracellular to periplasm) | Co2+ [extracellular space] <-> Co2+ [periplasm] | several | - | WP_068827955.1 or WP_068828088.1 | -
Copper (Cu+2) transport via diffusion (extracellular to periplasm) | Cu2+ [extracellular space] <-> Cu2+ [periplasm] | several | - | WP_068827955.1 or WP_068828088.1 | -
D-Alanine transport via diffusion (extracellular to periplasm) | D-Alanine [extracellular space] <-> D-Alanine [periplasm] | several | - | - | -
D-arabinose transport via diffusion (extracellular to periplasm) | D Arabinose [extracellular space] <-> D Arabinose [periplasm] | several | - | WP_068824871.1 | -
Decanoate transport via diffusion (extracellular to periplasm) | Decanoate (n-C10:0) [extracellular space] <-> Decanoate (n-C10:0) [periplasm] | several | - | - | -
Deoxyribose transport via diffusion extracellular to periplasm | Deoxyribose [extracellular space] <-> Deoxyribose [periplasm] | several | - | - | -
Ethanolamine transport via diffusion (extracellular) | Ethanolamine [extracellular space] <-> Ethanolamine [periplasm] | several | - | - | -
Ethanol transport via diffusion (extracellular to periplasm) | Ethanol [extracellular space] <-> Ethanol [periplasm] | several | - | WP_068827955.1 or WP_068828088.1 | -
Iron (II) transport via diffusion (extracellular to periplasm) | Fe2+ [extracellular space] <-> Fe2+ [periplasm] | several | - | WP_068827955.1 or WP_068828088.1 | -
Iron (III) transport via diffusion (extracellular to periplasm) | Fe3+ [extracellular space] <-> Fe3+ [periplasm] | several | - | WP_068827955.1 or WP_068828088.1 | -
Formate transport via diffusion (extracellular to periplasm) | Formate [extracellular space] <-> Formate [periplasm] | several | - | WP_068827955.1 or WP_068828088.1 | -
L-fucose transport via diffusion (extracellular to periplasm) | L-Fucose [extracellular space] <-> L-Fucose [periplasm] | several | - | - | -
D-glucose 1-phosphate transport via diffusion | D-Glucose 1-phosphate [extracellular space] <-> D-Glucose 1-phosphate [periplasm] | several | - | - | -
Glycero-3-phosphocholine transport via diffusion (extracellular to periplasm) | Sn-Glycero-3-phosphocholine [extracellular space] <-> Sn-Glycero-3-phosphocholine [periplasm] | several | - | - | -
Glycero-3-phospho-1-inositol transport via diffusion (extracellular to periplasm) | Sn-Glycero-3-phospho-1-inositol [extracellular space] <-> Sn-Glycero-3-phospho-1-inositol [periplasm] | several | - | - | -
Glycerophosphserine transport via diffusion (extracellular to periplasm) | Glycerophosphoserine [extracellular space] <-> Glycerophosphoserine [periplasm] | several | - | - | -
D-galactose 1-phosphate transport via diffusion (extracellular to periplasm) | Alpha-D-Galactose 1-phosphate [extracellular space] <-> Alpha-D-Galactose 1-phosphate [periplasm] | several | - | - | -
D-galactose transport via diffusion (extracellular to periplasm) | D-Galactose [extracellular space] <-> D-Galactose [periplasm] | several | - | - | -
D-galacturonate transport via diffusion (extracellular to periplasm) | D-Galacturonate [extracellular space] <-> D-Galacturonate [periplasm] | several | - | WP_068827955.1 or WP_068828088.1 | -
D-glucuronat transport via diffusion (extracellular to periplasm) | D-Glucuronate [extracellular space] <-> D-Glucuronate [periplasm] | several | - | WP_068827955.1 or WP_068828088.1 | -
Glycerol transport via diffusion (extracellular to periplasm) | Glycerol [extracellular space] <-> Glycerol [periplasm] | several | - | WP_068827955.1 or WP_068828088.1 | -
H2O transport via diffusion (extracellular to periplasm) | H2O [extracellular space] <-> H2O [periplasm] | several | - | WP_068825652.1 or WP_068827845.1 or WP_068827955.1 or WP_068828088.1 (can also be spontaneous) | -
Hydrogen transport via diffusion (extracellular to periplasm) | H2 [extracellular space] <-> H2 [periplasm] | several | - | WP_068827955.1 or WP_068828088.1 | -
Proton transport via diffusion (extracellular to periplasm) | H+ [extracellular space] <-> H+ [periplasm] | several | - | WP_068827955.1 or WP_068828088.1 | -
Hexanoate transport via diffusion (extracellular to periplasm) | Hexanoate (n-C6:0) [extracellular space] <-> Hexanoate (n-C6:0) [periplasm] | several | - | - | -
Hypoxanthine transport via diffusion (extracellular to periplasm) | Hypoxanthine [extracellular space] <-> Hypoxanthine [periplasm] | several | - | WP_068827955.1 or WP_068828088.1 | -
L-isoleucine transport via diffusion (extracellular to periplasm) | L-Isoleucine [extracellular space] <-> L-Isoleucine [periplasm] | several | - | WP_068827955.1 or WP_068828088.1 | -
Potassium transport via diffusion (extracellular to periplasm) | Potassium [extracellular space] <-> Potassium [periplasm] | several | - | WP_068827955.1 or WP_068828088.1 | -
L-alanyl-L-glutamate transport via diffusion (extracellular to periplasm) | L-alanine-L-glutamate [extracellular space] <-> L-alanine-L-glutamate [periplasm] | several | - | - | -
L-leucine transport via diffusion (extracellular to periplasm) | L-Leucine [extracellular space] <-> L-Leucine [periplasm] | several | - | WP_068827955.1 or WP_068828088.1 | -
Methanol transport via diffusion (extracellular to periplasm) | Methanol [extracellular space] <-> Methanol [periplasm] | several | - | WP_068827955.1 or WP_068828088.1 | -
Magnesium (Mg+2) transport via diffusion (extracellular to periplasm) | Magnesium [extracellular space] <-> Magnesium [periplasm] | several | - | WP_068827955.1 or WP_068828088.1 | -
Manganese (Mn+2) transport via diffusion (extracellular to periplasm) | Mn2+ [extracellular space] <-> Mn2+ [periplasm] | several | - | WP_068827955.1 or WP_068828088.1 | -
Nitrious oxide transport via diffusion (extracellular to periplasm) | Nitrous oxide [extracellular space] <-> Nitrous oxide [periplasm] | several | - | - | -
Sodium transport via diffusion (extracellular to periplasm) | Sodium [extracellular space] <-> Sodium [periplasm] | several | - | WP_068827955.1 or WP_068828088.1 | -
Ammonia transport via diffusion (extracellular to periplasm) | Ammonium [extracellular space] <-> Ammonium [periplasm] | several | - | WP_068827955.1 or WP_068828088.1 (can also be spontaneous) | -
Nickel transport via diffusion (extracellular to periplasm) | Nickel [extracellular space] <-> Nickel [periplasm] | several | - | WP_068827955.1 or WP_068828088.1 | -
Nitrite transport via diffusion (extracellular to periplasm) | Nitrite [extracellular space] <-> Nitrite [periplasm] | several | - | WP_068827955.1 or WP_068828088.1 | -
Nitrate transport via diffusion (extracellular to periplasm) | Nitrate [extracellular space] <-> Nitrate [periplasm] | several | - | WP_068827955.1 or WP_068828088.1 | -
Nitric oxide transport via diffusion (extracellular to periplasm) | Nitric oxide [extracellular space] <-> Nitric oxide [periplasm] | several | - | - | -
Octanoate transport via diffusion (extracellular to periplasm) | Octanoate (n-C8:0) [extracellular space] <-> Octanoate (n-C8:0) [periplasm] | several | - | - | -
Ornithine transport via diffusion (extracellular to periplasm) | Ornithine [extracellular space] <-> Ornithine [periplasm] | several | - | - | -
Phosphate transport via diffusion (extracellular to periplasm) | Phosphate [extracellular space] <-> Phosphate [periplasm] | several | - | WP_068827955.1 or WP_068828088.1 | -
Propionate transport via diffusion | Propionate (n-C3:0) [extracellular space] <-> Propionate (n-C3:0) [periplasm] | several | - | WP_068827955.1 or WP_068828088.1 | -
L-Prolinylglycine transport via diffusion (extracellular to periplasm) | L-Prolinylglycine [extracellular space] <-> L-Prolinylglycine [periplasm] | several | - | - | -
Pyruvate transport via diffusion (extracellular to periplasm) | Pyruvate [extracellular space] <-> Pyruvate [periplasm] | several | - | WP_068827955.1 or WP_068828088.1 | -
Raffinose transport transport via diffusion extracellular to periplasm | Raffinose [extracellular space] <-> Raffinose [periplasm] | several | - | WP_068824871.1 | -
Ribose transport via diffusion (extracellular to periplasm) | D-Ribose [extracellular space] <-> D-Ribose [periplasm] | several | - | - | -
L-rhamnose transport via diffusion (extracellular to periplasm) | L-Rhamnose [extracellular space] <-> L-Rhamnose [periplasm] | several | - | - | -
Sulfate transport via diffusion (extracellular to periplasm) | Sulfate [extracellular space] <-> Sulfate [periplasm] | several | - | WP_068827955.1 or WP_068828088.1 | -
L-valine transport via diffusion (extracellular to periplasm) | L-Valine [extracellular space] <-> L-Valine [periplasm] | several | - | WP_068827955.1 or WP_068828088.1 | -
D-xylose transport via diffusion (extracellular to periplasm) | D-Xylose [extracellular space] <-> D-Xylose [periplasm] | several | - | - | -
Zinc (Zn+2) transport via diffusion (extracellular to periplasm) | Zinc [extracellular space] <-> Zinc [periplasm] | several | - | WP_068827955.1 or WP_068828088.1 | -

Subsystem: Transport, Outer Membrane Porin